# Oxidative phosphorylation - Lysinibacillus capsici
KEGG pathway lcap00190
Organism: Lysinibacillus capsici (Prokaryotes > Bacteria > Bacilli > Lysinibacillus)
Projected from a reference pathway through KEGG orthologs, so not all of it need apply to this organism.
Class: Metabolism > Energy metabolism

[Reactions]
  Succinate + Quinone => Fumarate + Hydroquinone. Quinone + Succinate <=> Hydroquinone + Fumarate (R02164, EC 1.3.5.1). Catalysed by succinate dehydrogenase flavoprotein subunit: sdhA (ICJ70_07390); succinate dehydrogenase iron-sulfur subunit: sdhB (ICJ70_07395); succinate dehydrogenase cytochrome b subunit: ICJ70_07385.

[Other genes on the map]
  ICJ70_22860: NAD(P)/FAD-dependent oxidoreductase [K03885; EC 1.6.5.9]
  ICJ70_17270: ubiquinol-cytochrome c reductase iron-sulfur subunit [K03886; EC 7.1.1.8]
  ICJ70_17265: cytochrome b6 [K03887; EC 7.1.1.8]
  ICJ70_17260: c-type cytochrome [K03888; EC 7.1.1.8]
  ICJ70_09060: protoheme IX farnesyltransferase [K02257; EC 2.5.1.141]
  ICJ70_19985: protoheme IX farnesyltransferase [K02257; EC 2.5.1.141]
  ICJ70_19965: cytochrome C oxidase subunit IV family protein [K02277; EC 7.1.1.9]
  ICJ70_19970: cytochrome c oxidase subunit 3 [K02276; EC 7.1.1.9]
  ICJ70_16665: b(o/a)3-type cytochrome-c oxidase subunit 1 [K02274; EC 7.1.1.9]
  ctaD (ICJ70_19975): cytochrome c oxidase subunit I [K02274; EC 7.1.1.9]
  ICJ70_16660: cytochrome B5 [K02275; EC 7.1.1.9]
  coxB (ICJ70_19980): cytochrome c oxidase subunit II [K02275; EC 7.1.1.9]
  ICJ70_19990: heme A synthase [K02259; EC 1.17.99.9]
  qoxD (ICJ70_07815): cytochrome aa3 quinol oxidase subunit IV [K02829; EC 7.1.1.5]
  qoxD (ICJ70_12530): cytochrome aa3 quinol oxidase subunit IV [K02829; EC 7.1.1.5]
  qoxC (ICJ70_07820): cytochrome aa3 quinol oxidase subunit III [K02828; EC 7.1.1.5]
  qoxC (ICJ70_12525): cytochrome aa3 quinol oxidase subunit III [K02828; EC 7.1.1.5]
  qoxB (ICJ70_07825): cytochrome aa3 quinol oxidase subunit I [K02827; EC 7.1.1.5]
  qoxB (ICJ70_12520): cytochrome aa3 quinol oxidase subunit I [K02827; EC 7.1.1.5]
  qoxA (ICJ70_07830): cytochrome aa3 quinol oxidase subunit II [K02826; EC 7.1.1.5]
  qoxA (ICJ70_12515): cytochrome aa3 quinol oxidase subunit II [K02826; EC 7.1.1.5]
  ICJ70_03900: cytochrome ubiquinol oxidase subunit I [K00425; EC 7.1.1.7]
  ICJ70_03905: cytochrome d ubiquinol oxidase subunit II [K00426; EC 7.1.1.7]
  ICJ70_21425: F0F1 ATP synthase subunit alpha [K02111; EC 7.1.2.2, 7.2.2.1]
  atpD (ICJ70_21415): F0F1 ATP synthase subunit beta [K02112; EC 7.1.2.2, 7.2.2.1]
  ICJ70_21420: F0F1 ATP synthase subunit gamma [K02115]
  ICJ70_21430: F0F1 ATP synthase subunit delta [K02113]
  ICJ70_21410: F0F1 ATP synthase subunit epsilon [K02114]
  atpB (ICJ70_21445): F0F1 ATP synthase subunit A [K02108]
  atpF (ICJ70_21435): F0F1 ATP synthase subunit B [K02109]
  atpE (ICJ70_21440): F0F1 ATP synthase subunit C [K02110]
  ICJ70_02950: manganese-dependent inorganic pyrophosphatase [K15986; EC 3.6.1.1]
  ppaX (ICJ70_04935): pyrophosphatase PpaX [K06019; EC 3.6.1.1]
  ICJ70_20425: RNA degradosome polyphosphate kinase [K00937; EC 2.7.4.1]
  ICJ70_05845: NAD(P)/FAD-dependent oxidoreductase

[Modules complete in this genome]
  Cytochrome bc1 complex respiratory unit (M00151)
  Cytochrome c oxidase, prokaryotes (M00155)
  Cytochrome aa3-600 menaquinol oxidase (M00416)
  F-type ATPase, prokaryotes and chloroplasts (M00157)
